Organism: Arabidopsis thaliana

Receptors in cell-cell communication lists:
AtVEX1: listed by PlantPhoneDB; from STRING
PMT5: listed by PlantPhoneDB; from STRING

Ligand: AT2G40250